Glycine, serine and threonine metabolism - Candidatus Liberibacter asiaticus psy62
KEGG pathway las00260
Organism: Candidatus Liberibacter asiaticus psy62 (Prokaryotes > Bacteria > Alphaproteobacteria > Liberibacter)
Projected from a reference pathway through KEGG orthologs, so not all of it need apply to this organism.
Class: Metabolism > Amino acid metabolism

Serine is derived from 3-phospho-D-glycerate, an intermediate of glycolysis, and glycine is derived from serine. Threonine is an essential amino acid, which animals cannot synthesize. In bacteria and plants, threonine is derived from aspartate.

## Threonine biosynthesis, aspartate => homoserine => threonine (module M00018, complete in this genome)
Step 1: L-Aspartate => 4-Phospho-L-aspartate. ATP + L-Aspartate <=> ADP + 4-Phospho-L-aspartate (R00480, EC 2.7.2.4). Catalysed by aspartate kinase: CLIBASIA_03850.
Step 2: 4-Phospho-L-aspartate => L-Aspartate 4-semialdehyde. L-Aspartate 4-semialdehyde + Orthophosphate + NADP+ <=> 4-Phospho-L-aspartate + NADPH + H+ (R02291, EC 1.2.1.11). Catalysed by aspartate-semialdehyde dehydrogenase: asd (CLIBASIA_00960).
Step 3: L-Aspartate 4-semialdehyde <=> L-Homoserine. L-Homoserine + NAD+ <=> L-Aspartate 4-semialdehyde + NADH + H+ (R01773, EC 1.1.1.3). Catalysed by homoserine dehydrogenase: thrA (CLIBASIA_03995). Alternatively: L-Homoserine + NADP+ <=> L-Aspartate 4-semialdehyde + NADPH + H+ (R01775, EC 1.1.1.3). Catalysed by homoserine dehydrogenase: thrA.
Step 4: L-Homoserine => O-Phospho-L-homoserine. ATP + L-Homoserine <=> ADP + O-Phospho-L-homoserine (R01771, EC 2.7.1.39). Catalysed by homoserine kinase type II: CLIBASIA_03430.
Step 5: O-Phospho-L-homoserine => L-Threonine. O-Phospho-L-homoserine + H2O <=> L-Threonine + Orthophosphate (R01466, EC 4.2.3.1). Catalysed by threonine synthase: thrC (CLIBASIA_01750).

## Serine biosynthesis, glycerate-3P => serine (module M00020, complete in this genome)
Step 1: 3-Phospho-D-glycerate <=> 3-Phosphonooxypyruvate. 3-Phospho-D-glycerate + NAD+ <=> 3-Phosphonooxypyruvate + NADH + H+ (R01513, EC 1.1.1.95). Catalysed by D-3-phosphoglycerate dehydrogenase / 2-oxoglutarate reductase: CLIBASIA_00175.
Step 2: 3-Phosphonooxypyruvate <=> O-Phospho-L-serine. O-Phospho-L-serine + 2-Oxoglutarate <=> 3-Phosphonooxypyruvate + L-Glutamate (R04173, EC 2.6.1.52). Catalysed by phosphoserine aminotransferase: CLIBASIA_00180.
Step 3: O-Phospho-L-serine => L-Serine. O-Phospho-L-serine + H2O <=> L-Serine + Orthophosphate (R00582, EC 3.1.3.3). Catalysed by phosphoserine phosphatase: CLIBASIA_04295.

## Further reactions
  Glycine <=> L-Serine. 5,10-Methylenetetrahydrofolate + Glycine + H2O <=> Tetrahydrofolate + L-Serine (R00945, EC 2.1.2.1). Catalysed by glycine hydroxymethyltransferase: glyA (CLIBASIA_01170).
  Dihydrolipoylprotein => Lipoylprotein. Dihydrolipoylprotein + NAD+ <=> Lipoylprotein + NADH + H+ (R03815, EC 1.8.1.4). Catalysed by dihydrolipoyl dehydrogenase: lpdA (CLIBASIA_02810), lpdA (CLIBASIA_04775).
  Glycine => 5-Aminolevulinate. Succinyl-CoA + Glycine <=> 5-Aminolevulinate + CoA + CO2 (R00830, EC 2.3.1.37). Catalysed by 5-aminolevulinate synthase: hemA (CLIBASIA_02455).
  L-Serine => Phosphatidylserine. CDP-diacylglycerol + L-Serine <=> CMP + Phosphatidylserine (R01800, EC 2.7.8.8). Catalysed by CDP-diacylglycerol---serine O-phosphatidyltransferase: pssA (CLIBASIA_02325).
  2-Phospho-D-glycerate <=> 3-Phospho-D-glycerate (R01518, EC 5.4.2.11). Catalysed by 2,3-bisphosphoglycerate-dependent phosphoglycerate mutase: CLIBASIA_00815.

## Modules complete in this genome
  Serine biosynthesis, glycerate-3P => serine (M00020)
  Threonine biosynthesis, aspartate => homoserine => threonine (M00018)
